Organism: Roseivivax halodurans JCM 10272. Proteins placed by automatic annotation (unreviewed entries).

Member: phenylacetate--CoA ligase (EC 6.2.1.30). Genes: OCH239_00555 (X7EMJ2)
  2-phenylacetate + ATP + CoA = phenylacetyl-CoA + AMP + diphosphate [RHEA:20956]

Pathway: phenylacetate degradation (aromatic compound metabolism) in Roseivivax halodurans JCM 10272.
